A KEGG organism pathway
Organism: Streptococcus australis (Prokaryotes > Bacteria > Bacilli > Streptococcus)
Projected from a reference pathway through KEGG orthologs, so not all of it need apply to this organism.

[Reactions]
L-Leucine <=> 4-Methyl-2-oxopentanoate. L-Leucine + 2-Oxoglutarate <=> 4-Methyl-2-oxopentanoate + L-Glutamate (R01090, EC 2.6.1.42). Catalysed by branched-chain amino acid aminotransferase: ilvE (NCTC3168_01766).
Enzyme N6-(dihydrolipoyl)lysine => Enzyme N6-(lipoyl)lysine. Enzyme N6-(dihydrolipoyl)lysine + NAD+ <=> Enzyme N6-(lipoyl)lysine + NADH + H+ (R07618, EC 1.8.1.4). Catalysed by dihydrolipoyl dehydrogenase: acoL (NCTC3168_01715).
Acetyl-CoA + Acetoacetyl-CoA => (S)-3-Hydroxy-3-methylglutaryl-CoA. (S)-3-Hydroxy-3-methylglutaryl-CoA + CoA <=> Acetyl-CoA + H2O + Acetoacetyl-CoA (R01978, EC 2.3.3.10). Catalysed by hydroxymethylglutaryl-CoA synthase: mvaS (NCTC3168_01010).
L-Valine <=> 3-Methyl-2-oxobutanoic acid. L-Valine + 2-Oxoglutarate <=> 3-Methyl-2-oxobutanoic acid + L-Glutamate (R01214, EC 2.6.1.42). Catalysed by branched-chain amino acid aminotransferase: ilvE.
L-Isoleucine <=> (S)-3-Methyl-2-oxopentanoic acid. L-Isoleucine + 2-Oxoglutarate <=> (S)-3-Methyl-2-oxopentanoic acid + L-Glutamate (R02199, EC 2.6.1.42). Catalysed by branched-chain amino acid aminotransferase: ilvE.

Name of this pathway: Valine, leucine and isoleucine degradation - Streptococcus australis
KEGG pathway saup00280
Class: Metabolism > Amino acid metabolism
